Organism: Parazoarcus communis. Proteins placed by automatic annotation (unreviewed entries).

Member: aconitate hydratase (EC 4.2.1.3); 2-methylisocitrate dehydratase (EC 4.2.1.99). Genes: acnB (CEW83_07885, A0A2U8GV76)
  citrate = D-threo-isocitrate [RHEA:10336]
  (2S,3R)-3-hydroxybutane-1,2,3-tricarboxylate = 2-methyl-cis-aconitate + H2O [RHEA:17941]

Pathway: propanoate degradation (organic acid metabolism) in Parazoarcus communis.
